Pyrimidine metabolism - Candidatus Tyloplasma litorale
KEGG pathway tll00240
Organism: Candidatus Tyloplasma litorale (Prokaryotes > Bacteria > Mycoplasmatota > Tyloplasma)
Derived from the reference map by orthology, which does not show that the pathway is active here.
Only part of this genome's gene assignments is listed here.
Class: Metabolism > Nucleotide metabolism

Pyrimidine ribonucleotide biosynthesis, UMP => UDP/UTP,CDP/CTP (module M00052, partly present):
(1) UMP <=> UDP. ATP + UMP <=> ADP + UDP (R00158, EC 2.7.4.22). Catalysed by uridylate kinase: pyrH (TYPL_3530).
(2) UDP <=> UTP. Reaction R00156.
(3) UTP => CTP. ATP + UTP + Ammonia <=> ADP + Orthophosphate + CTP (R00571, EC 6.3.4.2). Catalysed by CTP synthase: pyrG (TYPL_5000). Alternatively: ATP + UTP + L-Glutamine + H2O <=> ADP + Orthophosphate + CTP + L-Glutamate (R00573, EC 6.3.4.2). Catalysed by CTP synthase: pyrG.
(4) CTP <=> CDP. Reaction R00570.

Pyrimidine deoxyribonucleotide biosynthesis, UDP => dTTP (module M00938, partly present):
(1) UDP => dUDP. dUDP + Thioredoxin disulfide + H2O <=> Thioredoxin + UDP (R02018, EC 1.17.4.1). Catalysed by ribonucleoside-diphosphate reductase alpha chain: TYPL_0890; ribonucleoside-diphosphate reductase beta chain: TYPL_0900.
(2) dUDP <=> dUTP. Reaction R02331.
(3) dUTP => dUMP. Reaction R02100.
(4) dUMP => dTMP. dUMP + 5,10-Methylenetetrahydrofolate <=> Dihydrofolate + dTMP (R02101, EC 2.1.1.45). Catalysed by thymidylate synthase: thyA (TYPL_0860).
(5) dTMP => dTDP. ATP + dTMP <=> ADP + dTDP (R02094, EC 2.7.4.9). Catalysed by dTMP kinase: tmk (TYPL_0080).
(6) dTDP <=> dTTP. Reaction R02093.

Further reactions:
* Uracil => UMP. UMP + Diphosphate <=> Uracil + 5-Phospho-alpha-D-ribose 1-diphosphate (R00966, EC 2.4.2.9). Catalysed by uracil phosphoribosyltransferase: upp (TYPL_4930).
* Uridine => UMP. ATP + Uridine <=> ADP + UMP (R00964, EC 2.7.1.48). Catalysed by uridine kinase: TYPL_2780.
* Uridine => UMP. UTP + Uridine <=> UDP + UMP (R00967). Catalysed by uridine kinase: TYPL_2780.
* Uridine => UMP. GTP + Uridine <=> GDP + UMP (R00968, EC 2.7.1.48). Catalysed by uridine kinase: TYPL_2780.
* Uridine => UMP. ITP + Uridine <=> IDP + UMP (R00970). Catalysed by uridine kinase: TYPL_2780.
* Uridine <=> Uracil. Uridine + Orthophosphate <=> Uracil + alpha-D-Ribose 1-phosphate (R01876, EC 2.4.2.2). Catalysed by pyrimidine-nucleoside phosphorylase: TYPL_3380.
* Uridine => UMP. dGTP + Uridine <=> dGDP + UMP (R01880). Catalysed by uridine kinase: TYPL_2780.
* Uridine => UMP. dTTP + Uridine <=> dTDP + UMP (R02097). Catalysed by uridine kinase: TYPL_2780.
* Uridine => UMP. dCTP + Uridine <=> dCDP + UMP (R02327). Catalysed by uridine kinase: TYPL_2780.
* Uridine => UMP. dUTP + Uridine <=> dUDP + UMP (R02332). Catalysed by uridine kinase: TYPL_2780.
* dUMP => dUDP. ATP + dUMP <=> ADP + dUDP (R02098, EC 2.7.4.9). Catalysed by dTMP kinase: tmk.
* Deoxyuridine => dUMP. ATP + Deoxyuridine <=> ADP + dUMP (R02099, EC 2.7.1.21). Catalysed by thymidine kinase: tdk (TYPL_0850).
* Deoxyuridine <=> Uracil. Deoxyuridine + Orthophosphate <=> Uracil + 2-Deoxy-D-ribose 1-phosphate (R02484, EC 2.4.2.2). Catalysed by pyrimidine-nucleoside phosphorylase: TYPL_3380.
* Thymidine => dTMP. ATP + Thymidine <=> ADP + dTMP (R01567, EC 2.7.1.21). Catalysed by thymidine kinase: tdk.
* Thymidine <=> Thymine + 2-Deoxy-D-ribose 1-phosphate. Thymidine + Orthophosphate <=> Thymine + 2-Deoxy-D-ribose 1-phosphate (R01570, EC 2.4.2.2). Catalysed by pyrimidine-nucleoside phosphorylase: TYPL_3380.
* Cytosine <=> Cytidine. Cytidine + Orthophosphate <=> Cytosine + alpha-D-Ribose 1-phosphate (R02296, EC 2.4.2.2). Catalysed by pyrimidine-nucleoside phosphorylase: TYPL_3380.
* Cytidine => CMP. ATP + Cytidine <=> ADP + CMP (R00513, EC 2.7.1.48). Catalysed by uridine kinase: TYPL_2780.
* Cytidine => CMP. UTP + Cytidine <=> UDP + CMP (R00516). Catalysed by uridine kinase: TYPL_2780.
* CMP <=> CDP. ATP + CMP <=> ADP + CDP (R00512, EC 2.7.4.25). Catalysed by CMP/dCMP kinase: cmk (TYPL_1250).
* CDP => dCDP. dCDP + Thioredoxin disulfide + H2O <=> Thioredoxin + CDP (R02024, EC 1.17.4.1). Catalysed by ribonucleoside-diphosphate reductase alpha chain: TYPL_0890; ribonucleoside-diphosphate reductase beta chain: TYPL_0900.
* Deoxycytidine => dCMP. ATP + Deoxycytidine <=> ADP + dCMP (R01666, EC 2.7.1.74). Catalysed by deoxyadenosine/deoxycytidine kinase: TYPL_2550, TYPL_2560, dck (TYPL_2570).
* dCMP <=> dCDP. ATP + dCMP <=> ADP + dCDP (R01665, EC 2.7.4.25). Catalysed by CMP/dCMP kinase: cmk.
* Deoxycytidine => Deoxyuridine. Deoxycytidine + H2O <=> Deoxyuridine + Ammonia (R02485, EC 3.5.4.5). Catalysed by cytidine deaminase: TYPL_4510.
* Cytidine => CMP. GTP + Cytidine <=> GDP + CMP (R00517, EC 2.7.1.48). Catalysed by uridine kinase: TYPL_2780.
* Cytidine => CMP. dATP + Cytidine <=> dADP + CMP (R01548). Catalysed by uridine kinase: TYPL_2780.
* Cytidine => Uridine. Cytidine + H2O <=> Uridine + Ammonia (R01878, EC 3.5.4.5). Catalysed by cytidine deaminase: TYPL_4510.
* Cytidine => CMP. dGTP + Cytidine <=> dGDP + CMP (R02091). Catalysed by uridine kinase: TYPL_2780.
* Cytidine => CMP. dCTP + Cytidine <=> dCDP + CMP (R02371). Catalysed by uridine kinase: TYPL_2780.
* Cytidine => CMP. dUTP + Cytidine <=> dUDP + CMP (R02372). Catalysed by uridine kinase: TYPL_2780.
* 2',3'-Cyclic UMP => 3'-UMP. 2',3'-Cyclic UMP + H2O <=> 3'-UMP (R03538, EC 3.1.4.16). Catalysed by 2',3'-cyclic-nucleotide 2'-phosphodiesterase: TYPL_1360.
* 2',3'-Cyclic CMP => 3'-CMP. 2',3'-Cyclic CMP + H2O <=> 3'-CMP (R03929, EC 3.1.4.16). Catalysed by 2',3'-cyclic-nucleotide 2'-phosphodiesterase: TYPL_1360.
